Organism: Williamsia sterculiae. Proteins placed by automatic annotation (unreviewed entries).

Sub-pathway: (S)-ureidoglycolate from allantoate (aminidohydrolase route)
Step 1 of 1: allantoicase (EC 3.5.3.4). Genes: alc (SAMN05445060_0302, A0A1N7CQT9)
  allantoate + H2O = (S)-ureidoglycolate + urea [RHEA:11016]

Pathway: (S)-allantoin degradation (nitrogen metabolism) in Williamsia sterculiae.
